Organism: Rattus norvegicus (translated from human by orthology)
Evidence: text mining, prediction, high-throughput screens or automatic expansion of pathway diagrams; not curated as such by hand

Text-mined or predicted regulation:
- Transcription factors without a cited paper, each regulates transcription of [this gene product]: A0A8I5ZMQ8, Fos, Hnf4a [PAZAR, DoRothEA confidence D]

Target: Rsph4a
Identifier: D4A8S8